A KEGG organism pathway
Organism: Hylemonella gracilis (Prokaryotes > Bacteria > Betaproteobacteria > Hylemonella)
The steps and any description are KEGG's general ones. This genome's genes are matched to them by orthology.

Reaction sequence 1
1. Acetyl-CoA + Oxaloacetate <=> Citrate. Citrate + CoA <=> Acetyl-CoA + H2O + Oxaloacetate (R00351, EC 2.3.3.1). Catalysed by citrate synthase: DW355_05005, DW355_14700.
2. Citrate <=> Isocitrate. Citrate <=> cis-Aconitate + H2O (R01325, EC 4.2.1.3). Catalysed by aconitate hydratase: acnA (DW355_17485); aconitate hydratase 2 / 2-methylisocitrate dehydratase: acnB (DW355_14655). Then: Isocitrate <=> cis-Aconitate + H2O (R01900, EC 4.2.1.3). Catalysed by aconitate hydratase: acnA; aconitate hydratase 2 / 2-methylisocitrate dehydratase: acnB. Alternatively: Citrate <=> Isocitrate (R01324, EC 4.2.1.3). Catalysed by aconitate hydratase: acnA; aconitate hydratase 2 / 2-methylisocitrate dehydratase: acnB.
3. Isocitrate => 2-Oxoglutarate. Isocitrate + NADP+ <=> Oxalosuccinate + NADPH + H+ (R01899, EC 1.1.1.42). Catalysed by isocitrate dehydrogenase: DW355_10410. Then: Oxalosuccinate <=> 2-Oxoglutarate + CO2 (R00268, EC 1.1.1.42). Catalysed by isocitrate dehydrogenase: DW355_10410. Alternatively: Isocitrate + NADP+ <=> 2-Oxoglutarate + CO2 + NADPH + H+ (R00267, EC 1.1.1.42). Catalysed by isocitrate dehydrogenase: DW355_10410.
4. 2-Oxoglutarate + Enzyme N6-(lipoyl)lysine => [Dihydrolipoyllysine-residue succinyltransferase] S-succinyldihydrolipoyllysine. 2-Oxoglutarate + Thiamin diphosphate <=> 3-Carboxy-1-hydroxypropyl-ThPP + CO2 (R00621, EC 1.2.4.2). Catalysed by 2-oxoglutarate dehydrogenase E1 component: DW355_05920, DW355_13415. Then: 3-Carboxy-1-hydroxypropyl-ThPP + Enzyme N6-(lipoyl)lysine <=> [Dihydrolipoyllysine-residue succinyltransferase] S-succinyldihydrolipoyllysine + Thiamin diphosphate (R03316, EC 1.2.4.2). Catalysed by 2-oxoglutarate dehydrogenase E1 component: DW355_05920, DW355_13415. Alternatively: 2-Oxoglutarate + Enzyme N6-(lipoyl)lysine <=> [Dihydrolipoyllysine-residue succinyltransferase] S-succinyldihydrolipoyllysine + CO2 (R01700, EC 1.2.4.2). Catalysed by 2-oxoglutarate dehydrogenase E1 component: DW355_05920, DW355_13415.
5. [Dihydrolipoyllysine-residue succinyltransferase] S-succinyldihydrolipoyllysine <=> Succinyl-CoA + Enzyme N6-(dihydrolipoyl)lysine. Succinyl-CoA + Enzyme N6-(dihydrolipoyl)lysine <=> CoA + [Dihydrolipoyllysine-residue succinyltransferase] S-succinyldihydrolipoyllysine (R02570, EC 2.3.1.61). Catalysed by 2-oxoglutarate dehydrogenase E2 component (dihydrolipoamide succinyltransferase): DW355_13410.
6. Enzyme N6-(dihydrolipoyl)lysine <=> Enzyme N6-(lipoyl)lysine. Enzyme N6-(dihydrolipoyl)lysine + NAD+ <=> Enzyme N6-(lipoyl)lysine + NADH + H+ (R07618, EC 1.8.1.4). Catalysed by dihydrolipoyl dehydrogenase: lpdA (DW355_11660), lpdA (DW355_13400).
7. Succinyl-CoA <=> Succinate. ATP + Succinate + CoA <=> ADP + Orthophosphate + Succinyl-CoA (R00405, EC 6.2.1.5). Catalysed by succinyl-CoA synthetase alpha subunit: DW355_03765; succinyl-CoA synthetase beta subunit: DW355_03760.
8. Succinate <=> Fumarate. Quinone + Succinate <=> Hydroquinone + Fumarate (R02164, EC 1.3.5.1). Catalysed by succinate dehydrogenase flavoprotein subunit: DW355_14685; succinate dehydrogenase iron-sulfur subunit: DW355_14690; succinate dehydrogenase cytochrome b subunit: sdhC (DW355_14675); succinate dehydrogenase membrane anchor subunit: sdhD (DW355_14680).
9. Fumarate <=> (S)-Malate. (S)-Malate <=> Fumarate + H2O (R01082, EC 4.2.1.2). Catalysed by fumarate hydratase, class I: DW355_15490; fumarate hydratase subunit alpha: DW355_09070; fumarate hydratase subunit beta: DW355_09075; fumarate hydratase, class II: fumC (DW355_16500).
10. (S)-Malate <=> Oxaloacetate. (S)-Malate + NAD+ <=> Oxaloacetate + NADH + H+ (R00342, EC 1.1.1.37). Catalysed by malate dehydrogenase: DW355_14665.

Reaction sequence 2
1. Pyruvate + Thiamin diphosphate => 2-(alpha-Hydroxyethyl)thiamine diphosphate. Pyruvate + Thiamin diphosphate <=> 2-(alpha-Hydroxyethyl)thiamine diphosphate + CO2 (R00014, EC 1.2.4.1). Catalysed by pyruvate dehydrogenase E1 component: aceE (DW355_11650), aceE (DW355_13825).
2. 2-(alpha-Hydroxyethyl)thiamine diphosphate + Enzyme N6-(lipoyl)lysine <=> [Dihydrolipoyllysine-residue acetyltransferase] S-acetyldihydrolipoyllysine + Thiamin diphosphate (R03270, EC 1.2.4.1). Catalysed by pyruvate dehydrogenase E1 component: aceE.
3. [Dihydrolipoyllysine-residue acetyltransferase] S-acetyldihydrolipoyllysine <=> Acetyl-CoA + Enzyme N6-(dihydrolipoyl)lysine. Acetyl-CoA + Enzyme N6-(dihydrolipoyl)lysine <=> CoA + [Dihydrolipoyllysine-residue acetyltransferase] S-acetyldihydrolipoyllysine (R02569, EC 2.3.1.12). Catalysed by pyruvate dehydrogenase E2 component (dihydrolipoyllysine-residue acetyltransferase): aceF (DW355_11655).
Alternative to steps 1-3: Pyruvate => Acetyl-CoA. Pyruvate + CoA + NAD+ <=> Acetyl-CoA + CO2 + NADH + H+ (R00209, EC 1.2.1.104). Catalysed by pyruvate dehydrogenase E1 component: aceE; dihydrolipoyl dehydrogenase: lpdA; pyruvate dehydrogenase E2 component (dihydrolipoyllysine-residue acetyltransferase): aceF.
4. Enzyme N6-(dihydrolipoyl)lysine <=> Enzyme N6-(lipoyl)lysine. Reaction R07618 (lpdA), as in step 6 of reaction sequence 1.

Compounds on the reference map, across all species
Pyruvate; Acetyl-CoA; 2-Oxoglutarate; Oxaloacetate; Succinate; Thiamin diphosphate; Phosphoenolpyruvate; Succinyl-CoA; Fumarate; (S)-Malate; Citrate; Isocitrate; cis-Aconitate; 2-(alpha-Hydroxyethyl)thiamine diphosphate; Oxalosuccinate; 3-Carboxy-1-hydroxypropyl-ThPP; Enzyme N6-(lipoyl)lysine; Enzyme N6-(dihydrolipoyl)lysine; [Dihydrolipoyllysine-residue succinyltransferase] S-succinyldihydrolipoyllysine; [Dihydrolipoyllysine-residue acetyltransferase] S-acetyldihydrolipoyllysine

The pathway described above: Citrate cycle (TCA cycle) - Hylemonella gracilis
KEGG pathway hgr00020
Class: Metabolism > Carbohydrate metabolism

The citrate cycle (TCA cycle, Krebs cycle) is an important aerobic pathway for the final steps of the oxidation of carbohydrates and fatty acids. The cycle starts with acetyl-CoA, the activated form of acetate, derived from glycolysis and pyruvate oxidation for carbohydrates and from beta oxidation of fatty acids. The two-carbon acetyl group in acetyl-CoA is transferred to the four-carbon compound of oxaloacetate to form the six-carbon compound of citrate. In a series of reactions two carbons in citrate are oxidized to CO2 and the reaction pathway supplies NADH for use in the oxidative phosphorylation and other metabolic processes. The pathway also supplies important precursor metabolites including 2-oxoglutarate. At the end of the cycle the remaining four-carbon part is transformed back to oxaloacetate. According to the genome sequence data, many organisms seem to lack genes for the full cycle, but contain genes for specific segments.

Modules complete in this genome
Citrate cycle, first carbon oxidation, oxaloacetate => 2-oxoglutarate (M00010)
Citrate cycle, second carbon oxidation, 2-oxoglutarate => oxaloacetate (M00011)
Citrate cycle (TCA cycle, Krebs cycle) (M00009)
Pyruvate oxidation, pyruvate => acetyl-CoA (M00307)

Related pathways
Glycolysis / Gluconeogenesis; Ascorbate and aldarate metabolism; Fatty acid biosynthesis; Fatty acid degradation; Oxidative phosphorylation; Arginine biosynthesis; Alanine, aspartate and glutamate metabolism; Valine, leucine and isoleucine degradation; Tyrosine metabolism; D-Amino acid metabolism; Glyoxylate and dicarboxylate metabolism
